Organism: Solanum lycopersicum
Source: MapMan bin assignment (MapMan store resource 539)

Genes assigned to this bin (2):
- cbl (calcium sensor calcineurin B-like)
- LOC101258661 (calcineurin B-like protein 4)

MapMan bin: External stimuli response > salinity > SOS (Salt Overly Sensitive) signalling pathway > SOS3-SOS2 signalling > calcium-dependent SOS2 activator (SOS3)
Identifier: 26.6.1.1.1
Parent bin: External stimuli response > salinity > SOS (Salt Overly Sensitive) signalling pathway > SOS3-SOS2 signalling
